Exopolysaccharide biosynthesis - Sulfurospirillum sp. 1612
KEGG pathway sulu00543
Organism: Sulfurospirillum sp. 1612 (Prokaryotes > Bacteria > Campylobacterota > Sulfurospirillum)
Projected from a reference pathway through KEGG orthologs, so not all of it need apply to this organism.
Only part of this genome's gene assignments is listed here.
Class: Metabolism > Glycan biosynthesis and metabolism

Genes
- cysE (SFB89_05950): serine O-acetyltransferase [K00640; EC 2.3.1.30]
